Organism: Aegilops tauschii
Source: MapMan bin assignment (PLAZA 5.0)

Genes assigned to this bin (1):
- AET1Gv20438600

MapMan bin: Secondary metabolism > terpenoids > carotenoid biosynthesis > xanthophylls > neoxanthin biosynthesis cofactor (NXD1)
Identifier: 9.1.6.2.5
Parent bin: Secondary metabolism > terpenoids > carotenoid biosynthesis > xanthophylls
